Clusters of the STRING functional association network
Organism: Malassezia vespertilionis

Mismatch Repair: MLH1 (Mlh1p); MSH3 (Msh3p); MSH2 (DNA mismatch repair protein); MVES_002245 (Uncharacterized protein); EXO1 (Exo1p)
G2/M DNA damage checkpoint: HRK1 (Hrk1p); MVES_003344 (Uncharacterized protein); GEF1_2 (Gef1p); MEC1 (Mec1p); MVES_001590 (Uncharacterized protein)
Activation of the pre-replicative complex, and Unwinding of DNA: DPB2 (DNA polymerase epsilon subunit); MVES_003685 (AAA domain-containing protein); ORC2 (Orc2p); POL2 (DNA polymerase epsilon catalytic subunit); MCM2 (DNA helicase); CDC6 (Cdc6p); MVES_003104 (Uncharacterized protein); SAT4 (Sat4p); MVES_002463 (DBF4-type domain-containing protein); MCM6 (DNA helicase); MCM7 (DNA replication licensing factor MCM7); MVES_002583 (Uncharacterized protein); MVES_001876 (Uncharacterized protein); MVES_002075 (ORC_WH_C domain-containing protein); POL1 (DNA polymerase); MVES_001545 (Protein kinase domain-containing protein); MVES_001630 (DNA helicase); PSF2 (DNA replication complex GINS protein PSF2); TOF1 (Tof1p); MVES_001157 (Uncharacterized protein); PSF1 (Psf1p); MCM3 (DNA helicase); MVES_000869 (Uncharacterized protein); MVES_000913 (DNA primase); SLD5 (DNA replication complex GINS protein SLD5); MVES_001013 (Uncharacterized protein); PSF3 (Psf3p); POL12 (Pol12p); MVES_001036 (DNA primase large subunit); MVES_000880 (CBFD_NFYB_HMF domain-containing protein); MCM5 (DNA helicase); ORC1 (Origin recognition complex subunit 1); MVES_000110 (Uncharacterized protein); MVES_000660 (Uncharacterized protein)
Activation of the pre-replicative complex, and Unwinding of DNA: DPB2 (DNA polymerase epsilon subunit); ORC2 (Orc2p); POL2 (DNA polymerase epsilon catalytic subunit); MCM2 (DNA helicase); CDC6 (Cdc6p); MVES_003104 (Uncharacterized protein); MVES_002463 (DBF4-type domain-containing protein); MCM6 (DNA helicase); MCM7 (DNA replication licensing factor MCM7); MVES_002583 (Uncharacterized protein); MVES_001876 (Uncharacterized protein); MVES_002075 (ORC_WH_C domain-containing protein); POL1 (DNA polymerase); MVES_001545 (Protein kinase domain-containing protein); MVES_001630 (DNA helicase); PSF2 (DNA replication complex GINS protein PSF2); TOF1 (Tof1p); PSF1 (Psf1p); MCM3 (DNA helicase); MVES_000913 (DNA primase); SLD5 (DNA replication complex GINS protein SLD5); PSF3 (Psf3p); POL12 (Pol12p); MVES_001036 (DNA primase large subunit); MVES_000880 (CBFD_NFYB_HMF domain-containing protein); MCM5 (DNA helicase); ORC1 (Origin recognition complex subunit 1); MVES_000110 (Uncharacterized protein); MVES_000660 (Uncharacterized protein)
DNA replication, and GINS complex: DPB2 (DNA polymerase epsilon subunit); POL2 (DNA polymerase epsilon catalytic subunit); MCM2 (DNA helicase); MCM6 (DNA helicase); MCM7 (DNA replication licensing factor MCM7); MVES_002583 (Uncharacterized protein); MVES_001876 (Uncharacterized protein); POL1 (DNA polymerase); MVES_001630 (DNA helicase); PSF2 (DNA replication complex GINS protein PSF2); TOF1 (Tof1p); PSF1 (Psf1p); MCM3 (DNA helicase); MVES_000913 (DNA primase); SLD5 (DNA replication complex GINS protein SLD5); PSF3 (Psf3p); POL12 (Pol12p); MVES_001036 (DNA primase large subunit); MVES_000880 (CBFD_NFYB_HMF domain-containing protein); MCM5 (DNA helicase); MVES_000660 (Uncharacterized protein)
Double-strand break repair via break-induced replication, and GINS subunit, domain A: MCM2 (DNA helicase); MCM6 (DNA helicase); MCM7 (DNA replication licensing factor MCM7); MVES_002583 (Uncharacterized protein); MVES_001630 (DNA helicase); PSF2 (DNA replication complex GINS protein PSF2); PSF1 (Psf1p); MCM3 (DNA helicase); SLD5 (DNA replication complex GINS protein SLD5); PSF3 (Psf3p); MCM5 (DNA helicase); MVES_000660 (Uncharacterized protein)
MCM domain: MCM2 (DNA helicase); MCM6 (DNA helicase); MCM7 (DNA replication licensing factor MCM7); MVES_001630 (DNA helicase); MCM3 (DNA helicase); MCM5 (DNA helicase); MVES_000660 (Uncharacterized protein)
DNA replication initiation: DPB2 (DNA polymerase epsilon subunit); POL2 (DNA polymerase epsilon catalytic subunit); POL1 (DNA polymerase); MVES_000913 (DNA primase); POL12 (Pol12p); MVES_001036 (DNA primase large subunit); MVES_000880 (CBFD_NFYB_HMF domain-containing protein)
CDC6 association with the ORC:origin complex: ORC2 (Orc2p); CDC6 (Cdc6p); MVES_002075 (ORC_WH_C domain-containing protein); ORC1 (Origin recognition complex subunit 1); MVES_000110 (Uncharacterized protein)
Single strand break repair, and DNA topological change: TOP2 (DNA topoisomerase 2); TOP1 (Top1p); MVES_002626 (WLM domain-containing protein); MVES_001733 (Uncharacterized protein); MVES_000357 (Uncharacterized protein)
Mixed, incl. Regulation of sister chromatid segregation, and Microtubule-based movement: KIN3 (Kin3p); CDC20 (Cdc20p); CDC27 (Cdc27p); KAR3 (Kinesin-like protein); MAD1 (Mad1p); MVES_003537 (Uncharacterized protein); MVES_003465 (RING-type domain-containing protein); CDC23 (Cdc23p); MVES_003267 (Protein kinase domain-containing protein); MVES_003172 (Kinesin motor domain-containing protein); MVES_002531 (CAP-Gly domain-containing protein); APC1 (Apc1p); MVES_002629 (Uncharacterized protein); KIP2 (Kinesin-like protein); MVES_002284 (Uncharacterized protein); MVES_001885 (Uncharacterized protein); CDH1 (Cdh1p); MVES_002244 (Uncharacterized protein); DOC1 (Doc1p); CDC25 (Cdc25p); MVES_002007 (Kinesin-like protein); SKB1 (Skb1p); MAD2 (Mad2p); MVES_001444 (Usp domain-containing protein); MVES_001847 (CULLIN_2 domain-containing protein); STU2 (Stu2p); IPL1 (Ipl1p); CDC16 (Cdc16p); CLB2 (Clb2p); MVES_001797 (ANAPC4 domain-containing protein); CDC28 (Cdc28p); MVES_001326 (Uncharacterized protein); MVES_000870 (Cyclin-dependent kinases regulatory subunit); CDC5 (Serine/threonine-protein kinase); MVES_000882 (Kinesin-like protein); MVES_001349 (Cyclin N-terminal domain-containing protein); CIN8 (Kinesin-like protein); MVES_000714 (Protein kinase domain-containing protein); MVES_000277 (INCENP_ARK-bind domain-containing protein); MVES_000732 (Kinesin motor domain-containing protein); MVES_000724 (Uncharacterized protein); MVES_000519 (ANAPC5 domain-containing protein); MVES_000561 (Cyclin N-terminal domain-containing protein)
Regulation of sister chromatid segregation, and Microtubule-based movement: KIN3 (Kin3p); CDC20 (Cdc20p); CDC27 (Cdc27p); KAR3 (Kinesin-like protein); MAD1 (Mad1p); MVES_003465 (RING-type domain-containing protein); CDC23 (Cdc23p); MVES_003267 (Protein kinase domain-containing protein); MVES_003172 (Kinesin motor domain-containing protein); MVES_002531 (CAP-Gly domain-containing protein); APC1 (Apc1p); KIP2 (Kinesin-like protein); MVES_002284 (Uncharacterized protein); MVES_001885 (Uncharacterized protein); CDH1 (Cdh1p); MVES_002244 (Uncharacterized protein); DOC1 (Doc1p); CDC25 (Cdc25p); MVES_002007 (Kinesin-like protein); SKB1 (Skb1p); MAD2 (Mad2p); MVES_001847 (CULLIN_2 domain-containing protein); STU2 (Stu2p); CDC16 (Cdc16p); CLB2 (Clb2p); MVES_001797 (ANAPC4 domain-containing protein); CDC28 (Cdc28p); MVES_001326 (Uncharacterized protein); MVES_000870 (Cyclin-dependent kinases regulatory subunit); CDC5 (Serine/threonine-protein kinase); MVES_000882 (Kinesin-like protein); MVES_001349 (Cyclin N-terminal domain-containing protein); CIN8 (Kinesin-like protein); MVES_000714 (Protein kinase domain-containing protein); MVES_000732 (Kinesin motor domain-containing protein); MVES_000724 (Uncharacterized protein); MVES_000519 (ANAPC5 domain-containing protein); MVES_000561 (Cyclin N-terminal domain-containing protein)
Anaphase-promoting complex, and Cyclin E associated events during G1/S transition: KIN3 (Kin3p); CDC20 (Cdc20p); CDC27 (Cdc27p); MAD1 (Mad1p); MVES_003465 (RING-type domain-containing protein); CDC23 (Cdc23p); APC1 (Apc1p); MVES_002284 (Uncharacterized protein); CDH1 (Cdh1p); DOC1 (Doc1p); CDC25 (Cdc25p); MAD2 (Mad2p); MVES_001847 (CULLIN_2 domain-containing protein); CDC16 (Cdc16p); CLB2 (Clb2p); MVES_001797 (ANAPC4 domain-containing protein); CDC28 (Cdc28p); MVES_001326 (Uncharacterized protein); MVES_000870 (Cyclin-dependent kinases regulatory subunit); CDC5 (Serine/threonine-protein kinase); MVES_001349 (Cyclin N-terminal domain-containing protein); MVES_000714 (Protein kinase domain-containing protein); MVES_000519 (ANAPC5 domain-containing protein); MVES_000561 (Cyclin N-terminal domain-containing protein)
Mixed, incl. Choline catabolism, and Sulfate permease family: MVES_003639 (Zn(2)-C6 fungal-type domain-containing protein); MVES_003621 (Uncharacterized protein); MVES_003678 (Uncharacterized protein); MVES_003340 (Cellulase domain-containing protein); MVES_003254 (Uncharacterized protein); PPG1 (Serine/threonine-protein phosphatase); MVES_002293 (Uncharacterized protein); MVES_001910 (Uncharacterized protein); MVES_001911 (Uncharacterized protein); MVES_001667 (GMC_OxRdtase_N domain-containing protein); MVES_001756 (Sulfate_transp domain-containing protein); MVES_001591 (STAS domain-containing protein); MVES_000818 (ANK_REP_REGION domain-containing protein); MVES_001137 (Uncharacterized protein); MVES_001375 (ARID domain-containing protein); MVES_000796 (Uncharacterized protein); MVES_000430 (Uncharacterized protein); SAP190 (Sap190p); MVES_000708 (Uncharacterized protein); MVES_000289 (ANK_REP_REGION domain-containing protein); MVES_000299 (Lipase_GDSL domain-containing protein)
Anaphase-promoting complex, and Inactivation of APC/C via direct inhibition of the APC/C complex: CDC20 (Cdc20p); CDC27 (Cdc27p); MAD1 (Mad1p); MVES_003465 (RING-type domain-containing protein); CDC23 (Cdc23p); APC1 (Apc1p); MVES_002284 (Uncharacterized protein); CDH1 (Cdh1p); DOC1 (Doc1p); MAD2 (Mad2p); MVES_001847 (CULLIN_2 domain-containing protein); CDC16 (Cdc16p); CLB2 (Clb2p); MVES_001797 (ANAPC4 domain-containing protein); MVES_001326 (Uncharacterized protein); MVES_000519 (ANAPC5 domain-containing protein)
Anaphase-promoting complex: CDC27 (Cdc27p); MVES_003465 (RING-type domain-containing protein); CDC23 (Cdc23p); APC1 (Apc1p); DOC1 (Doc1p); MVES_001847 (CULLIN_2 domain-containing protein); CDC16 (Cdc16p); MVES_001797 (ANAPC4 domain-containing protein); MVES_000519 (ANAPC5 domain-containing protein)
Mixed, incl. Choline catabolism, and ANK repeat: MVES_003639 (Zn(2)-C6 fungal-type domain-containing protein); MVES_003621 (Uncharacterized protein); MVES_003254 (Uncharacterized protein); PPG1 (Serine/threonine-protein phosphatase); MVES_002293 (Uncharacterized protein); MVES_001910 (Uncharacterized protein); MVES_001911 (Uncharacterized protein); MVES_001667 (GMC_OxRdtase_N domain-containing protein); MVES_000818 (ANK_REP_REGION domain-containing protein); MVES_001375 (ARID domain-containing protein); MVES_000430 (Uncharacterized protein); SAP190 (Sap190p); MVES_000289 (ANK_REP_REGION domain-containing protein)
Regulation of APC/C activators between G1/S and early anaphase: CDC20 (Cdc20p); MAD1 (Mad1p); MVES_002284 (Uncharacterized protein); MAD2 (Mad2p); MVES_001326 (Uncharacterized protein)
Polo-like kinase mediated events, and Cyclin, C-terminal domain: CDC25 (Cdc25p); CDC28 (Cdc28p); MVES_000870 (Cyclin-dependent kinases regulatory subunit); CDC5 (Serine/threonine-protein kinase); MVES_001349 (Cyclin N-terminal domain-containing protein); MVES_000714 (Protein kinase domain-containing protein); MVES_000561 (Cyclin N-terminal domain-containing protein)
Mixed, incl. Choline catabolism, and ARID/BRIGHT DNA binding domain: MVES_003639 (Zn(2)-C6 fungal-type domain-containing protein); MVES_001911 (Uncharacterized protein); MVES_001667 (GMC_OxRdtase_N domain-containing protein); MVES_000818 (ANK_REP_REGION domain-containing protein); MVES_001375 (ARID domain-containing protein); MVES_000289 (ANK_REP_REGION domain-containing protein)
Kinesin motor domain, conserved site, and Nuclear migration along microtubule: KAR3 (Kinesin-like protein); MVES_003172 (Kinesin motor domain-containing protein); MVES_002531 (CAP-Gly domain-containing protein); KIP2 (Kinesin-like protein); MVES_001885 (Uncharacterized protein); MVES_002244 (Uncharacterized protein); MVES_002007 (Kinesin-like protein); STU2 (Stu2p); MVES_000882 (Kinesin-like protein); CIN8 (Kinesin-like protein); MVES_000732 (Kinesin motor domain-containing protein); MVES_000724 (Uncharacterized protein)
Kinesin motor domain, conserved site: KAR3 (Kinesin-like protein); MVES_003172 (Kinesin motor domain-containing protein); MVES_002007 (Kinesin-like protein); CIN8 (Kinesin-like protein); MVES_000732 (Kinesin motor domain-containing protein)
Nuclear migration along microtubule: MVES_002531 (CAP-Gly domain-containing protein); KIP2 (Kinesin-like protein); MVES_001885 (Uncharacterized protein); MVES_002244 (Uncharacterized protein); STU2 (Stu2p)
Mixed, incl. Histone kinase activity, and Universal stress protein A family: MVES_003537 (Uncharacterized protein); MVES_002629 (Uncharacterized protein); MVES_001444 (Usp domain-containing protein); IPL1 (Ipl1p); MVES_000277 (INCENP_ARK-bind domain-containing protein)
SUMOylation of DNA damage response and repair proteins, and Condensin complex: MCD1 (Mcd1p); MVES_003697 (Uncharacterized protein); MVES_003333 (SCD domain-containing protein); MVES_003169 (Uncharacterized protein); SMC1 (Structural maintenance of chromosomes protein); SMC5 (Smc5p); SMC2 (Smc2p); MVES_002352 (Cnd3 domain-containing protein); MVES_002555 (SP-RING-type domain-containing protein); MVES_002163 (Uncharacterized protein); YCS4 (Condensin complex subunit 1); SMC6 (Smc6p); MVES_001587 (Condensin complex subunit 2); SCC2 (Sister chromatid cohesion protein); MVES_001562 (MAGE domain-containing protein); MVES_000865 (Structural maintenance of chromosomes protein); SMC3 (Structural maintenance of chromosomes protein); MVES_000296 (Peptidase C50 domain-containing protein)
Condensin complex, and Cohesin complex: MCD1 (Mcd1p); MVES_003333 (SCD domain-containing protein); MVES_003169 (Uncharacterized protein); SMC1 (Structural maintenance of chromosomes protein); SMC2 (Smc2p); MVES_002352 (Cnd3 domain-containing protein); YCS4 (Condensin complex subunit 1); MVES_001587 (Condensin complex subunit 2); SCC2 (Sister chromatid cohesion protein); MVES_000865 (Structural maintenance of chromosomes protein); SMC3 (Structural maintenance of chromosomes protein); MVES_000296 (Peptidase C50 domain-containing protein)
Cohesin complex: MCD1 (Mcd1p); MVES_003333 (SCD domain-containing protein); SMC1 (Structural maintenance of chromosomes protein); SCC2 (Sister chromatid cohesion protein); SMC3 (Structural maintenance of chromosomes protein)
Condensin complex: SMC2 (Smc2p); MVES_002352 (Cnd3 domain-containing protein); YCS4 (Condensin complex subunit 1); MVES_001587 (Condensin complex subunit 2); MVES_000865 (Structural maintenance of chromosomes protein)
Smc5-Smc6 complex: SMC5 (Smc5p); MVES_002555 (SP-RING-type domain-containing protein); MVES_002163 (Uncharacterized protein); SMC6 (Smc6p); MVES_001562 (MAGE domain-containing protein)
Mixed, incl. Mannoprotein metabolic process, and Golgi medial cisterna: MVES_003542 (WD_REPEATS_REGION domain-containing protein); MVES_003278 (Uncharacterized protein); KRE2_1 (Kre2p); KRE2_2 (Kre2p); MVES_001665 (Uncharacterized protein); MVES_000286 (Uncharacterized protein)
Mixed, incl. Regulation of ion transport, and Lipid transfer activity: MVES_003748 (CRAL-TRIO domain-containing protein); MVES_003122 (Uncharacterized protein); MVES_003185 (NUFIP1 domain-containing protein); MVES_002056 (Uncharacterized protein); MVES_001959 (Uncharacterized protein); MVES_001484 (Uncharacterized protein); MVES_001757 (Uncharacterized protein); MVES_000388 (Uncharacterized protein); MVES_000035 (FHA domain-containing protein); MVES_000721 (Lipase_3 domain-containing protein); MVES_000283 (VASt domain-containing protein); MVES_000404 (Uncharacterized protein); MVES_000371 (Uncharacterized protein)
Mixed, incl. Nervous system development, and Inclusion body clearance protein Iml2/Tetratricopeptide repeat protein 39: MVES_003748 (CRAL-TRIO domain-containing protein); MVES_003185 (NUFIP1 domain-containing protein); MVES_001484 (Uncharacterized protein); MVES_001757 (Uncharacterized protein); MVES_000035 (FHA domain-containing protein); MVES_000721 (Lipase_3 domain-containing protein); MVES_000371 (Uncharacterized protein)
Mixed, incl. Signaling by Hippo, and Peptidyl-threonine modification: CBK1 (Cbk1p); YAK1 (Yak1p); MVES_002234 (Protein kinase domain-containing protein); CDC14 (Cdc14p); MVES_001517 (Uncharacterized protein); MVES_001814 (Protein kinase domain-containing protein); TAO3 (Tao3p); MVES_001308 (WD_REPEATS_REGION domain-containing protein); MVES_000671 (Uncharacterized protein); MOB1 (Mob1p); MOB2 (Mob2p)
Signaling by Hippo, and AGC-kinase, C-terminal: CBK1 (Cbk1p); CDC14 (Cdc14p); MVES_001517 (Uncharacterized protein); MOB1 (Mob1p); MOB2 (Mob2p)
Protein O-GlcNAc transferase activity, and GYF domain: MVES_002977 (GYF domain-containing protein); MVES_001082 (Fork-head domain-containing protein); MVES_001256 (BHLH domain-containing protein); MVES_000931 (Uncharacterized protein); MVES_000079 (Uncharacterized protein)
Pentatricopeptide repeat, and Cysteine-type deubiquitinase activity: MVES_003698 (Uncharacterized protein); MVES_003339 (Adenylyl cyclase-associated protein); MVES_003206 (Uncharacterized protein); MVES_002504 (Uncharacterized protein); MVES_002502 (MRC1 domain-containing protein); MVES_002469 (Uncharacterized protein); SPC98 (Spindle pole body component); UBP12 (Ubiquitin carboxyl-terminal hydrolase); MVES_002289 (Spindle pole body component); MVES_002037 (BHLH domain-containing protein); MVES_002009 (PPR_long domain-containing protein); UBP2 (Ubiquitin carboxyl-terminal hydrolase); MVES_000855 (Uncharacterized protein); MVES_000129 (DUF202 domain-containing protein); MVES_000693 (Uncharacterized protein); MAM33 (Mam33p); MVES_000006 (OTU domain-containing protein); MVES_000240 (Uncharacterized protein); MVES_000509 (Uncharacterized protein); MVES_000340 (Uncharacterized protein)
Pentatricopeptide repeat, and Gamma-tubulin complex: MVES_003206 (Uncharacterized protein); MVES_002502 (MRC1 domain-containing protein); MVES_002469 (Uncharacterized protein); SPC98 (Spindle pole body component); MVES_002289 (Spindle pole body component); MVES_002009 (PPR_long domain-containing protein); MVES_000693 (Uncharacterized protein); MAM33 (Mam33p); MVES_000240 (Uncharacterized protein); MVES_000509 (Uncharacterized protein)
Gamma-tubulin complex, and PPR repeat: MVES_003206 (Uncharacterized protein); SPC98 (Spindle pole body component); MVES_002289 (Spindle pole body component); MVES_002009 (PPR_long domain-containing protein); MVES_000693 (Uncharacterized protein)
Ubiquitin specific protease, conserved site: MVES_003698 (Uncharacterized protein); MVES_003339 (Adenylyl cyclase-associated protein); MVES_002504 (Uncharacterized protein); UBP12 (Ubiquitin carboxyl-terminal hydrolase); UBP2 (Ubiquitin carboxyl-terminal hydrolase)
Small-subunit processome, and Ribosomal small subunit biogenesis: UTP5 (Utp5p); RRP9 (Rrp9p); IMP4 (Imp4p); MVES_003125 (Uncharacterized protein); UTP10 (Utp10p); MVES_002964 (PINc domain-containing protein); RRP3 (Rrp3p); MVES_002898 (CBF domain-containing protein); MVES_002900 (Uncharacterized protein); MVES_002904 (WD_REPEATS_REGION domain-containing protein); UTP13 (Utp13p); RRP7 (Rrp7p); MVES_002614 (NUC153 domain-containing protein); MVES_002618 (Uncharacterized protein); ESF2 (Esf2p); DBP4 (RNA helicase); UTP4 (Utp4p); SNU13 (Ribonucloprotein); MVES_002062 (WD_REPEATS_REGION domain-containing protein); MVES_002053 (U3 small nucleolar RNA-associated protein 11); MVES_002032 (Uncharacterized protein); IMP3 (Imp3p); NOP1 (Nop1p); ECM16 (Ecm16p); MVES_001743 (Sas10 domain-containing protein); BMS1 (Bms1p); MVES_001752 (Uncharacterized protein); NOP14 (Nop14p); SOF1 (Sof1p); MVES_000852 (Uncharacterized protein); MVES_001222 (WD_REPEATS_REGION domain-containing protein); MVES_001224 (WD_REPEATS_REGION domain-containing protein); UTP6 (Utp6p); ESF1 (Esf1p); NOP58 (Nop58p); UTP20 (Utp20p); NAT10 (RNA cytidine acetyltransferase); UTP25 (U3 small nucleolar RNA-associated protein 25); MVES_000304 (KRR1 small subunit processome component); NOP56 (Nop56p); UTP7 (Utp7p); SGD1 (Sgd1p); ROK1 (Rok1p); MVES_000015 (Uncharacterized protein); MVES_000288 (U3 small nucleolar RNA-associated protein 22); MVES_000528 (Uncharacterized protein); MVES_000608 (Uncharacterized protein); MVES_000154 (Uncharacterized protein); RRP5 (Rrp5p)
